Inflorescence development

Organism: Olea europaea var. sylvestris
Source: Plant Reactome R-OES-8934088; GO: inflorescence development (GO:0010229)

Inferred computationally, by protein orthology, from the curated rice pathway; names of forms and residue numbers follow that pathway's proteins.

Part of: Reproductive structure development
Child pathways:
- Long day regulated expression of florigens
- Short day regulated expression of florigens
- Transition from vegetative to reproductive shoot apical meristem

Genes (sub-pathways included) (51): OE9A003128, OE9A003341, OE9A004109, OE9A005430, OE9A008040, OE9A010295, OE9A012941, OE9A014237, OE9A016185, OE9A016584, OE9A017622, OE9A025255, OE9A030319, OE9A031451, OE9A031978, OE9A035752, OE9A040961, OE9A050782, OE9A053594, OE9A055923, OE9A057483, OE9A061114, OE9A062474, OE9A065122, OE9A065147, OE9A065540, OE9A065937, OE9A066153, OE9A070779, OE9A072040, OE9A072514, OE9A073586, OE9A073591, OE9A080322, OE9A082516, OE9A092317, OE9A092617, OE9A096391, OE9A098528, OE9A099274, OE9A099688, OE9A101716, OE9A104334, OE9A105013, OE9A105872, OE9A106310, OE9A107295, OE9A111953, OE9A114015, OE9A115615, OE9A121592